Lipopolysaccharide biosynthesis in Tistrella mobilis KA081020-065

Class: Bacterial outer membrane biogenesis. Proteins placed by automatic annotation (unreviewed entries).

Member: 3-deoxy-8-phosphooctulonate synthase (EC 2.5.1.55). Genes: kdsA (TMO_1747, I3TLE8)
  D-arabinose 5-phosphate + phosphoenolpyruvate + H2O = 3-deoxy-alpha-D-manno-2-octulosonate-8-phosphate + phosphate [RHEA:14053]
